L-phenylalanine degradation in Moesziomyces aphidis

Class: Amino-acid degradation. Proteins placed by automatic annotation (unreviewed entries).

Sub-pathway: acetoacetate and fumarate from L-phenylalanine
Step 6 of 6: fumarylacetoacetase (EC 3.7.1.2). Genes: PaG_04069 (W3VKB6)
  4-fumarylacetoacetate + H2O = acetoacetate + fumarate + H(+) [RHEA:10244]

Not placed at a step:
Other members. Genes: PaG_03039 (W3VLN5)
